One subsystem of 244447 (GEMsforTrophicLevels), a genome-scale metabolic model of Cynoglossus semilaevis: 10 reactions and 9 genes.

1. HMR_4064, EC 3.1.3.74
   H2O + pyridoxal-phosphate => Pi + pyridoxal  (cytosol)
   Genes: nol12 or phospho2 or LOC103396959 or klhl23 or LOC103397631 or sh3bp1
   Evidence: PMID 1322411, 14522954

2. HMR_4065, EC 2.7.1.35
   ATP + pyridoxal => ADP + H+ + pyridoxal-phosphate  (cytosol)
   Genes: LOC103392303 or LOC103387811
   Evidence: PMID 6088736

3. HMR_4071, EC 1.1.3.12, 1.4.3.5
   H2O2 + pyridoxal <=> O2 + pyridoxine  (cytosol)
   Genes: pnpo
   Evidence: PMID 6088736, 9601034

4. HMR_4066, EC 2.7.1.35
   ATP + pyridoxine => ADP + H+ + pyridoxine-phosphate  (cytosol)
   Genes: LOC103392303 or LOC103387811
   Evidence: PMID 6088736

5. HMR_4067, EC 1.4.3.5
   O2 + pyridoxine-phosphate => H2O2 + pyridoxal-phosphate  (cytosol)
   Genes: pnpo
   Evidence: PMID 6088736, 9601034

6. HMR_8725, EC 3.1.3.74
   H2O + pyridoxine-phosphate => Pi + pyridoxine  (cytosol)
   Genes: phospho2 or LOC103396959 or LOC103397631

7. HMR_4068, EC 2.7.1.35
   ATP + pyridoxamine => ADP + H+ + pyridoxamine-phosphate  (cytosol)
   Genes: LOC103392303 or LOC103387811
   Evidence: PMID 6088736

8. HMR_4069, EC 1.4.3.5
   H2O + O2 + pyridoxamine-phosphate => H+ + H2O2 + NH3 + pyridoxal-phosphate  (cytosol)
   Genes: pnpo
   Evidence: PMID 6088736, 9601034

9. HMR_8724, EC 3.1.3.74
   H2O + pyridoxamine-phosphate => Pi + pyridoxamine  (cytosol)
   Genes: phospho2 or LOC103396959 or LOC103397631

10. HMR_4070, EC 1.4.3.5
   H2O + O2 + pyridoxamine => H+ + H2O2 + NH3 + pyridoxal  (cytosol)
   Genes: pnpo
   Evidence: PMID 6088736, 9601034

Subsystem: Vitamin B6 metabolism